Gluconeogenesis in Paracidovorax anthurii

Class: Carbohydrate biosynthesis. Proteins placed by automatic annotation (unreviewed entries).

Member: phosphoenolpyruvate carboxykinase (GTP) (EC 4.1.1.32). Genes: pckG (AX018_1001178, A0A328ZKZ3)
  oxaloacetate + GTP = phosphoenolpyruvate + GDP + CO2 [RHEA:10388]
Member: pyruvate, water dikinase (EC 2.7.9.2). Genes: AX018_103035 (A0A328YYN8)
  pyruvate + ATP + H2O = phosphoenolpyruvate + AMP + phosphate + 2 H(+) [RHEA:11364]
Member: glucose-6-phosphate isomerase (EC 5.3.1.9). Genes: pgi (AX018_105322, A0A328YQ42)
  alpha-D-glucose 6-phosphate = beta-D-fructose 6-phosphate [RHEA:11816]
Member: triose-phosphate isomerase (EC 5.3.1.1). Genes: tpiA (AX018_101679, A0A328Z9X6)
  D-glyceraldehyde 3-phosphate = dihydroxyacetone phosphate [RHEA:18585]
